Protein biosynthesis > ribosome biogenesis > large ribosomal subunit (LSU) > LSU proteome > component RPL36a
Vaccinium macrocarpon, MapMan bin assignment (PLAZA 5.0)

Identifier: 17.1.2.1.38
Parent bin: Protein biosynthesis > ribosome biogenesis > large ribosomal subunit (LSU) > LSU proteome

Genes assigned to this bin (2):
- vmacro19737
- vmacro20581
